Photosynthesis > photophosphorylation > photosystem I > PS-I complex > component PsaK
Beta vulgaris, MapMan bin assignment (PLAZA 5.0)

Identifier: 1.1.4.2.11
Parent bin: Photosynthesis > photophosphorylation > photosystem I > PS-I complex

Genes assigned to this bin (1):
- EL10Ac7g15766
